Pathway: Biosynthesis of various plant secondary metabolites - Anaerolinea thermophila
KEGG pathway atm00999
Organism: Anaerolinea thermophila (Prokaryotes > Bacteria > Chloroflexota > Anaerolinea)
Genes are placed on KEGG's reference pathway by orthology. The organism may not use every step.
Class: Metabolism > Biosynthesis of other secondary metabolites

[Reactions]
  L-Methionine => S-Adenosyl-L-methionine. Orthophosphate + Diphosphate + S-Adenosyl-L-methionine <=> ATP + L-Methionine + H2O (R00177, EC 2.5.1.6). Catalysed by S-adenosylmethionine synthetase: metK (ANT_28140).
  cis-beta-D-Glucosyl-2-hydroxycinnamate => cis-2-Hydroxycinnamate. cis-beta-D-Glucosyl-2-hydroxycinnamate + H2O <=> cis-2-Hydroxycinnamate + D-Glucose (R04998, EC 3.2.1.21). Catalysed by beta-glucosidase: ANT_18720, ANT_24960, ANT_17560; beta-glucosidase: ANT_05370, bglA (ANT_11140).
